EMBL GEMs Poseidonocella pacifica DSM 29316: genome-scale metabolic model of Poseidonocella pacifica DSM 29316
Built automatically with CarveMe from the RefSeq genome (Machado et al. 2018, PMID 30192979).

The model has 1624 reactions, 1180 metabolites and 819 genes. Metabolites by compartment: cytosol 849, periplasm 197, extracellular space 134.
The model file names no subsystems; reactions are grouped by the subsystem or pathway that their identifiers have in BiGG, VMH, KEGG or MetaCyc, so a group may be only a fragment of its pathway.

Subsystems (reactions, genes):
- Exchange and demand reactions: 134, 0
- Transport, Inner Membrane: 129, 89
- Cofactor and Prosthetic Group Biosynthesis: 118, 102
- Glycerophospholipid metabolism: 117, 13
- Alternate Carbon Metabolism: 105, 87
- Nucleotide Salvage Pathway: 102, 57
- Cell Envelope Biosynthesis: 98, 42
- Transport, Outer Membrane Porin: 72, 6
- Transport: 60, 74
- Membrane Lipid Metabolism: 58, 26
- Arginine and proline metabolism: 37, 30
- Inorganic Ion Transport and Metabolism: 32, 26
- Murein Recycling: 29, 24
- Glycolysis / Gluconeogenesis: 23, 28
- Transport, Outer Membrane: 20, 10
- Transport, extracellular: 20, 14
- Purine and Pyrimidine Biosynthesis: 20, 19
- Valine, leucine, and isoleucine metabolism: 19, 19
- Tyrosine, Tryptophan, and Phenylalanine Metabolism: 19, 24
- PHAs Metabolism: 16, 2
- Reactions with no subsystem: 15, 11
- Oxidative Phosphorylation: 15, 20
- Methionine Metabolism: 14, 13
- Aromatic Compounds Degradation, B Ketoadipate pathway: 13, 8
- Threonine and Lysine Metabolism: 13, 16
- Folate Metabolism: 13, 10
- Histidine metabolism: 12, 13
- Amino acids and related molecules: 11, 7
- Pentose phosphate pathway: 11, 11
- Lipopolysaccharide Biosynthesis / Recycling: 11, 9
- Murein Biosynthesis: 11, 8
- Citric Acid Cycle: 10, 11
- Cysteine Metabolism: 10, 15
- Pyruvate metabolism: 9, 10
- Glycine and Serine Metabolism: 9, 11
- Carbohydrates and related molecules: 9, 5
- Membrane Metabolism: 9, 1
- 4 hydroxyphenylacetate catabolism: 8, 6
- Lysine metabolism: 8, 6
- Nucleotides and nucleic acids: 7, 6
- Alanine and Aspartate Metabolism: 7, 10
- Nitrogen metabolism: 7, 8
- Anaplerotic Reactions: 6, 7
- Aromatic Compound degradation: 5, 4
- Lipids: 5, 1
- Methylglyoxal Metabolism: 5, 6
- Polyprenyl Metabolism: 5, 2
- Valine, leucine and isoleucine degradation: 5, 3
- NAD Metabolism: 5, 4
- TCA cycle: 4, 4
- Fructose and mannose metabolism: 4, 3
- Central Metabolism: 4, 7
- Galactose metabolism: 4, 1
- Glutamate metabolism: 4, 9
- Glyoxylate and dicarboxylate metabolism: 4, 7
- Tyrosine metabolism: 3, 2
- Fatty Acid Degradation: 3, 3
- Riboflavin metabolism: 3, 4
- Vitamins and Cofactor Biosynthesis: 3, 3
- Propanoate metabolism: 3, 2
- Glycerolipid metabolism: 3, 4
- Sulfur metabolism: 3, 2
- Amino Acid Metabolism: 3, 4
- Pyrimidine catabolism: 3, 2
- Fatty acid activation: 3, 2
- Glycine, serine, alanine, and threonine metabolism: 3, 3
- Pyrimidine metabolism: 3, 2
- Nucleotide Metabolism: 2, 3
- Nucleotides: 2, 2
- Glycine, serine and threonine metabolism: 2, 1
- Alternate Carbon and Nitrogen source, Amines and Polyamines Metabolism: 2, 2
- Glycerolipid Synthesis: 2, 1
- Other Amino Acid Metabolism: 2, 2
- Folate biosynthesis: 2, 1
- Glyoxylate Metabolism: 2, 3
- Biomass and maintenance functions: 2, 3
- Gluconeogenesis: 2, 2
- Phenylalanine metabolism: 2, 1
- Respiration: 2, 2
- Pentose and glucuronate interconversions: 2, 1
- Benzoate degradation: 1, 2
- Urea cycle and metabolism of amino groups: 1, 1
- Alternate Carbon, Butanediol Metabolism: 1, 4
- Thiamine metabolism: 1, 0
- Purine metabolism (De novo): 1, 2
- Stickland Reaction: 1, 1
- Redox Metabolism: 1, 1
- Fatty Acid Metabolism: 1, 0
- Fatty acid synthesis: 1, 0
- Methane metabolism: 1, 2
- Wood Ljungadhl Pathway: 1, 1
- Phosphate and sulfur: 1, 0
- Membrane bioenergetics: 1, 0
- Photosynthesis: 1, 0
- Glycolysis: 1, 2
- Putative Transporters: 1, 0
- One carbon pool by folate: 1, 3
- Calvin cycle/Pentose phosphate pathway: 1, 1
- Purine metabolism: 1, 1
- Butanoate metabolism: 1, 1
- Channel-type facilitator: 1, 5
- Respiratory chain: 1, 1
- Starch and sucrose metabolism: 1, 1
- Inositol phosphate metabolism: 1, 0
- 1 2 Propanediol Catabolism: 1, 1
- Inositol Metabolism: 1, 1
- Energy Metabolism: 1, 1
- Other: 1, 0
- Aromatic Acid Breakdown: 1, 2
- Vitamin B6 metabolism: 1, 1
- Pyridoxine Metabolism: 1, 1
- PEP-dependent transporter: 1, 0
- Secondary transporters: 1, 0
- Glycogen and sucrose metabolism: 1, 1
- Alanine, aspartate and glutamate metabolism: 1, 2
- Oxidoreduction of electron transfer metabolites: 1, 1
- SUCC transport: 1, 1
- Cofactor and Prosthetic Group Metabolism: 1, 3
- ATP-driven transport: 1, 9
- Tryptophan metabolism: 1, 4
- UREA CYCLE: 1, 7
- Transport, ABC system: 1, 5

Biomass reaction Biomass reaction: 0.000215957 10-Formyltetrahydrofolate + 0.497466 L-Alanine + 0.000215957 S-Adenosyl-L-methionine + 0.286451 L-Arginine + 0.233442 L-Asparagine + 0.233442 L-Aspartate + 52.4155 ATP + 0.00504062 Calcium + 0.00504062 Chloride + 0.000557809 Coenzyme A + 9.68419e-05 Co2+ + 0.129292 CTP + 0.000686609 Cu2+ + 0.0886878 L-Cysteine + 0.0253397 DATP + 0.0261638 DCTP + 0.0261638 DGTP + 0.0253397 DTTP + 0.000215957 Flavin adenine dinucleotide oxidized + 0.00650293 Fe2+ + 0.00756142 Fe3+ + 0.254849 L-Glutamine + 0.254849 L-Glutamate + 0.59329 Glycine + 0.208303 GTP + 47.0666 H2O + 0.0917461 L-Histidine + 0.281354 L-Isoleucine + 0.189029 Potassium + 0.436303 L-Leucine + 0.332324 L-Lysine + 0.148832 L-Methionine + 0.00840103 Magnesium + 0.000215957 5,10-Methylenetetrahydrofolate + 0.000669178 Mn2+ + 9.68419e-05 Menaquinol 8 + 0.00177318 Nicotinamide adenine dinucleotide + 0.000432883 Nicotinamide adenine dinucleotide phosphate + 0.179414 L-Phenylalanine + 0.214074 L-Proline + 0.000215957 Pyridoxal 5'-phosphate + 0.000215957 Riboflavin + 0.208977 L-Serine + 0.004201 Sulfate + 0.000215957 5,6,7,8-Tetrahydrofolate + 0.000215957 Thiamine diphosphate + 0.245675 L-Threonine + 0.0550478 L-Tryptophan + 0.133541 L-Tyrosine + 0.0968419 Undecaprenyl-diphospho-N-acetylmuramoyl-(N-acetylglucosamine)-L-ala-D-glu-meso-2,6-diaminopimeloyl-D-ala-D-ala + 0.139553 UTP + 0.409798 L-Valine + 0.000330231 Zinc => 52.2462 ADP + 52.2462 H+ + 52.242 Phosphate + 0.749462 Diphosphate